CDP-diacylglycerol biosynthesis in Arsukibacterium ikkense

Class: Phospholipid metabolism. Proteins placed by automatic annotation (unreviewed entries).

Sub-pathway: CDP-diacylglycerol from sn-glycerol 3-phosphate
Step 1 of 3: glycerol-3-phosphate 1-O-acyltransferase (EC 2.3.1.15). Genes: plsB (WG68_14825, A0A0M2V4K1)
  sn-glycerol 3-phosphate + an acyl-CoA = a 1-acyl-sn-glycero-3-phosphate + CoA [RHEA:15325]
Step 2 of 3: 1-acylglycerol-3-phosphate O-acyltransferase (EC 2.3.1.51). Genes: WG68_10230 (A0A0M2V3I5)
  a 1-acyl-sn-glycero-3-phosphate + an acyl-CoA = a 1,2-diacyl-sn-glycero-3-phosphate + CoA [RHEA:19709]
Step 3 of 3: phosphatidate cytidylyltransferase (EC 2.7.7.41). Genes: WG68_01690 (A0A0M2VA99)
  a 1,2-diacyl-sn-glycero-3-phosphate + CTP + H(+) = a CDP-1,2-diacyl-sn-glycerol + diphosphate [RHEA:16229]
